# ABC transporters - Thiohalobacter thiocyanaticus
KEGG pathway ttc02010
Organism: Thiohalobacter thiocyanaticus (Prokaryotes > Bacteria > other Gammaproteobacteria > Thiohalobacter)
Derived from the reference map by orthology, which does not show that the pathway is active here.
Class: Environmental Information Processing > Membrane transport

[Interactions and regulation (reference wiring, genes placed by orthology)]
* Orthophosphate is linked to the complex of FOKN1_2555 [pstB] + FOKN1_2556 [pstA] + FOKN1_2557 [pstC] + FOKN1_0493 [pstS]/FOKN1_0957 [pstS] (relation type not given).
* Nitrate/Nitrite/Cyanate is linked to the complex of FOKN1_0937 [nrtC] + FOKN1_0936 [nrtB] + FOKN1_0935 [nrtA] (relation type not given).
* Lipo-oligosaccharide is linked to the complex of FOKN1_1408 [nodI] + FOKN1_1407 [nodJ] (relation type not given).
* Fe3+ is linked to the complex of FOKN1_0866 [afuC] + FOKN1_0865 [afuB] + FOKN1_0864 [afuA] (relation type not given).
* Molybdate is linked to the complex of FOKN1_2973 [modC] + FOKN1_2972 [modB] + FOKN1_2971 [modA] (relation type not given).
* Lipoprotein is linked to the complex of FOKN1_1805 [lolD] + FOKN1_1804 [lolC_E_F] (relation type not given).
* Lipopolysaccharide is linked to the complex of FOKN1_1024 [lptB] + FOKN1_2583 [lptG]/FOKN1_1272 [lptG] + FOKN1_2584 [lptF]/FOKN1_1271 [lptF] (relation type not given).
* Betaine/Choline/L-Proline is linked to the complex of FOKN1_0688 [proV] + FOKN1_0689 [proW] + FOKN1_0690 [proX] (relation type not given).
* Phospholipid is linked to the complex of FOKN1_1434 [mlaF]/FOKN1_1222 [mlaF]/FOKN1_1032 [mlaF] + FOKN1_1433 [mlaE]/FOKN1_1221 [mlaE]/FOKN1_1033 [mlaE] + FOKN1_1725 [mlaC]/FOKN1_0272 [mlaC]/FOKN1_2966 [mlaC] + FOKN1_1435 [mlaD]/FOKN1_1223 [mlaD]/FOKN1_1034 [mlaD] + FOKN1_1035 [mlaB] (relation type not given).

[Genes]
* FOKN1_0935: ABC-type nitrate/sulfonate/bicarbonate transporters, periplasmic components [K15576]
* FOKN1_0936: ABC-type nitrate/sulfonate/bicarbonate transporter, permease component [K15577]
* FOKN1_0937: ABC-type nitrate/sulfonate/bicarbonate transporter, ATPase component [K15578; EC 7.3.2.4]
* FOKN1_2971: ABC-type molybdate transporter, periplasmic component [K02020]
* FOKN1_2972: ABC-type molybdate transporter, permease component [K02018]
* FOKN1_2973: ABC-type molybdate transporter, ATPase component [K02017; EC 7.3.2.5]
* FOKN1_0864: ferric iron ABC transporter, iron-binding protein [K02012]
* FOKN1_0865: ferric iron ABC transporter, permease [K02011]
* FOKN1_0866: ferric iron ABC transporter, ATPase [K02010; EC 7.2.2.7]
* FOKN1_0690: proline/glycine betaine ABC transporter substrate-binding protein [K02002]
* FOKN1_0689: glycine betaine/L-proline ABC transporter permease [K02001]
* FOKN1_0688: glycine betaine/L-proline ABC transporterATP-binding protein [K02000; EC 7.6.2.9]
* FOKN1_1725: ABC-type transporter, auxiliary component [K07323]
* FOKN1_0272: ABC-type transporter, auxiliary component [K07323]
* FOKN1_2966: ABC-type transporter, auxiliary component [K07323]
* FOKN1_1435: ABC-type transporter, periplasmic component [K02067]
* FOKN1_1223: ABC-type transporter, periplasmic component [K02067]
* FOKN1_1034: ABC-type transporter, periplasmic component [K02067]
* FOKN1_1433: ABC-type transporter, permease component [K02066]
* FOKN1_1221: ABC-type transporter, permease component [K02066]
* FOKN1_1033: ABC-type transporter, permease component [K02066]
* FOKN1_1035: anti-anti-sigma regulatory factor [K07122]
* FOKN1_1434: ABC-type transporter, ATPase component [K02065]
* FOKN1_1222: ABC-type transporter, ATPase component [K02065]
* FOKN1_1032: ABC-type transporter, ATPase component [K02065]
* FOKN1_0493: phosphate ABC transporter, periplasmic phosphate-binding protein [K02040]
* FOKN1_0957: ABC-type phosphate transporter, periplasmic component [K02040]
* FOKN1_2557: ABC-type uncharacterized transporter, permease component [K02037]
* FOKN1_2556: phosphate ABC transporter inner membrane subunit PstA [K02038]
* FOKN1_2555: phosphate ABC transporter ATPase subunit [K02036; EC 7.3.2.1]
* FOKN1_1407: ABC-type multidrug transporter, permease component [K09694]
* FOKN1_1408: ABC-type multidrug transporter, ATPase component [K09695]
* FOKN1_1804: ABC-type transporter, permease component [K09808]
* FOKN1_1805: ABC-type antimicrobial peptide transporter, ATPase component [K09810; EC 7.6.2.-]
* FOKN1_2584: permease [K07091]
* FOKN1_1271: permeases [K07091]
* FOKN1_2583: permease [K11720]
* FOKN1_1272: permeases [K11720]
* FOKN1_1024: ABC-type transporter, ATPase component [K06861; EC 7.5.2.5]
* FOKN1_0428: nitrous oxide reductase maturation transmembrane protein NosY [K19341]
* FOKN1_0427: nitrous oxide reductase maturation protein NosF [K19340]
* FOKN1_3058: cell division protein FtsX [K09811]
* FOKN1_3057: ATPase [K09812]
* FOKN1_1810: ABC-type multidrug transporter, ATPase and permease components [K11085; EC 7.5.2.6]
* FOKN1_1197: ABC-type bacteriocin/lantibiotic exporter [K11004]
* FOKN1_2614: ABC-type transporter, permease and ATPase components [K24821]
